Pyridoxal 5'-phosphate salvage in Puccinia graminis f. sp. tritici

Class: Cofactor metabolism. Proteins placed by automatic annotation (unreviewed entries).

Other members. Genes: PGT21_025467 (A0A5B0MNC7), PGT21_021113 (A0A5B0NLN0), PGT21_021473 (A0A5B0QQW5)
